Proline degradation in Melioribacter roseus P3M-2

Genome GCF_000279145.1 (Other_Bacteria); 2 of 2 orthologous groups present.

- AdhE, Succinate-semialdehyde dehydrogenase (COG1012; EC 1.2.1.16): MROS_RS00520 (WP_014854781.1, 471 aa), MROS_RS01895 (WP_014855038.1, 526 aa), MROS_RS03805 (WP_014855412.1, 454 aa), MROS_RS06220 (WP_014855879.1, 545 aa), MROS_RS14160 (WP_014857413.1, 509 aa)
  (1) succinate semialdehyde + NADP(+) + H2O = succinate + NADPH + 2 H(+). (2) succinate semialdehyde + NAD(+) + H2O = succinate + NADH + 2 H(+)
- PutA, Proline dehydrogenase (COG0506; EC 1.5.5.2): MROS_RS00310 (WP_014854742.1, 303 aa)
  L-proline + a quinone = (S)-1-pyrroline-5-carboxylate + a quinol + H(+)
